L-phenylalanine degradation in Aphis craccivora

Class: Amino-acid degradation. Proteins placed by automatic annotation (unreviewed entries).

Sub-pathway: acetoacetate and fumarate from L-phenylalanine
Step 1 of 6: phenylalanine 4-monooxygenase (EC 1.14.16.1). Genes: FWK35_00007992 (A0A6G0Z517)
  (6R)-L-erythro-5,6,7,8-tetrahydrobiopterin + L-phenylalanine + O2 = (4aS,6R)-4a-hydroxy-L-erythro-5,6,7,8-tetrahydrobiopterin + L-tyrosine [RHEA:20273]
Step 6 of 6: fumarylacetoacetase (EC 3.7.1.2). Genes: FWK35_00001855 (A0A6G0ZEM0)
  4-fumarylacetoacetate + H2O = acetoacetate + fumarate + H(+) [RHEA:10244]
